Thiamine diphosphate biosynthesis in Actinoplanes derwentensis

Class: Cofactor biosynthesis. Proteins placed by automatic annotation (unreviewed entries).

Sub-pathway: 4-amino-2-methyl-5-diphosphomethylpyrimidine from 5-amino-1-(5-phospho-D-ribosyl)imidazole
Step 2 of 3: hydroxymethylpyrimidine kinase (EC 2.7.1.49); phosphooxymethylpyrimidine kinase (EC 2.7.4.7). Genes: SAMN04489716_6098 (A0A1H2CL30)
  4-amino-5-hydroxymethyl-2-methylpyrimidine + ATP = 4-amino-2-methyl-5-(phosphooxymethyl)pyrimidine + ADP + H(+) [RHEA:23096]
  4-amino-2-methyl-5-(phosphooxymethyl)pyrimidine + ATP = 4-amino-2-methyl-5-(diphosphooxymethyl)pyrimidine + ADP [RHEA:19893]

Sub-pathway: thiamine phosphate from 4-amino-2-methyl-5-diphosphomethylpyrimidine and 4-methyl-5-(2-phosphoethyl)-thiazole
Step 1 of 1: thiamine phosphate synthase (EC 2.5.1.3). Genes: thiE (SAMN04489716_6103, A0A1H2CLR4)
  4-methyl-5-(2-phosphooxyethyl)-thiazole + 4-amino-2-methyl-5-(diphosphooxymethyl)pyrimidine + H(+) = thiamine phosphate + diphosphate [RHEA:22328]
  2-[(2R,5Z)-2-carboxy-4-methylthiazol-5(2H)-ylidene]ethyl phosphate + 4-amino-2-methyl-5-(diphosphooxymethyl)pyrimidine + 2 H(+) = thiamine phosphate + CO2 + diphosphate [RHEA:47844]
  2-(2-carboxy-4-methylthiazol-5-yl)ethyl phosphate + 4-amino-2-methyl-5-(diphosphooxymethyl)pyrimidine + 2 H(+) = thiamine phosphate + CO2 + diphosphate [RHEA:47848]

Sub-pathway: thiamine diphosphate from thiamine phosphate
Step 1 of 1: thiamine-phosphate kinase (EC 2.7.4.16). Genes: thiL (SAMN04489716_8009, A0A1H2D4S7)
  thiamine phosphate + ATP = thiamine diphosphate + ADP [RHEA:15913]

Not placed at a step:
Member: glycine oxidase (EC 1.4.3.19). Genes: SAMN04489716_6102 (A0A1H2CKX9)
  glycine + O2 + H2O = glyoxylate + H2O2 + NH4(+) [RHEA:11532]
Member: phosphomethylpyrimidine synthase (EC 4.1.99.17). Genes: thiC (SAMN04489716_6097, A0A1H2CLJ3)
  5-amino-1-(5-phospho-beta-D-ribosyl)imidazole + S-adenosyl-L-methionine = 4-amino-2-methyl-5-(phosphooxymethyl)pyrimidine + CO + 5'-deoxyadenosine + formate + L-methionine + 3 H(+) [RHEA:24840]
Member: thiazole synthase (EC 2.8.1.10). Genes: thiG (SAMN04489716_6100, A0A1H2CLE9)
  [ThiS sulfur-carrier protein]-C-terminal-Gly-aminoethanethioate + 2-iminoacetate + 1-deoxy-D-xylulose 5-phosphate = [ThiS sulfur-carrier protein]-C-terminal Gly-Gly + 2-[(2R,5Z)-2-carboxy-4-methylthiazol-5(2H)-ylidene]ethyl phosphate + 2 H2O + H(+) [RHEA:26297]
